UMP biosynthesis via de novo pathway in Synechococcus elongatus PCC 6301

Class: Pyrimidine metabolism. Proteins placed by automatic annotation (unreviewed entries).

Sub-pathway: (S)-dihydroorotate from bicarbonate
Step 1 of 3: carbamoyl-phosphate synthase (glutamine-hydrolyzing) (EC 6.3.5.5); carbamoyl-phosphate synthase (ammonia) (EC 6.3.4.16). Genes: pyrA (syc0819_c, A0A0H3K169)
  hydrogencarbonate + L-glutamine + 2 ATP + H2O = carbamoyl phosphate + L-glutamate + 2 ADP + phosphate + 2 H(+) [RHEA:18633]
  hydrogencarbonate + NH4(+) + 2 ATP = carbamoyl phosphate + 2 ADP + phosphate + 2 H(+) [RHEA:18029]

Sub-pathway: UMP from orotate
Step 1 of 2: orotate phosphoribosyltransferase (EC 2.4.2.10). Genes: pyrE (syc1518_d, A0A0H3K9X6)
  orotidine 5'-phosphate + diphosphate = orotate + 5-phospho-alpha-D-ribose 1-diphosphate [RHEA:10380]

Not placed at a step:
Other members. Genes: syc1720_c (A0A0H3KAM4)
